Organism: Glycine max
Source: MapMan bin assignment (PLAZA 5.0)

Genes assigned to this bin (4):
- LCL1 (late elongated hypocotyl and circadian clock associated-1-like protein 1)
- MYB114 (MYB transcription factor MYB114)
- LCL3 (LHY1/CCA1-like protein)
- LCL4 (LHY1/CCA1-like protein)

MapMan bin: Multi-process regulation > circadian clock system > core oscillator protein (LHY/CCA1)
Identifier: 27.1.1
Parent bin: Multi-process regulation > circadian clock system
